IMP biosynthesis via de novo pathway in Psychrobacter urativorans

Class: Purine metabolism. Proteins placed by automatic annotation (unreviewed entries).

Sub-pathway: IMP from 5-formamido-1-(5-phospho-D-ribosyl)imidazole-4-carboxamide
Step 1 of 1: IMP cyclohydrolase (EC 3.5.4.10); phosphoribosylaminoimidazolecarboxamide formyltransferase (EC 2.1.2.3). Genes: purH (AOC03_10945, A0A0M4U610)
  IMP + H2O = 5-formamido-1-(5-phospho-D-ribosyl)imidazole-4-carboxamide [RHEA:18445]
  (6R)-10-formyltetrahydrofolate + 5-amino-1-(5-phospho-beta-D-ribosyl)imidazole-4-carboxamide = 5-formamido-1-(5-phospho-D-ribosyl)imidazole-4-carboxamide + (6S)-5,6,7,8-tetrahydrofolate [RHEA:22192]

Sub-pathway: N(1)-(5-phospho-D-ribosyl)glycinamide from 5-phospho-alpha-D-ribose 1-diphosphate
Step 1 of 2: amidophosphoribosyltransferase (EC 2.4.2.14). Genes: purF (AOC03_02095, A0A0M4U5J0)
  5-phospho-beta-D-ribosylamine + L-glutamate + diphosphate = 5-phospho-alpha-D-ribose 1-diphosphate + L-glutamine + H2O [RHEA:14905]
Step 2 of 2: phosphoribosylamine--glycine ligase (EC 6.3.4.13). Genes: purD (AOC03_01790, A0A0M4TEE1)
  5-phospho-beta-D-ribosylamine + glycine + ATP = N(1)-(5-phospho-beta-D-ribosyl)glycinamide + ADP + phosphate + H(+) [RHEA:17453]

Sub-pathway: N(2)-formyl-N(1)-(5-phospho-D-ribosyl)glycinamide from N(1)-(5-phospho-D-ribosyl)glycinamide (10-formyl THF route)
Step 1 of 1: phosphoribosylglycinamide formyltransferase 1 (EC 2.1.2.2). Genes: purN (AOC03_09725, A0A0M3V9A1)
  N(1)-(5-phospho-beta-D-ribosyl)glycinamide + (6R)-10-formyltetrahydrofolate = N(2)-formyl-N(1)-(5-phospho-beta-D-ribosyl)glycinamide + (6S)-5,6,7,8-tetrahydrofolate + H(+) [RHEA:15053]

Sub-pathway: 5-amino-1-(5-phospho-D-ribosyl)imidazole from N(2)-formyl-N(1)-(5-phospho-D-ribosyl)glycinamide
Step 1 of 2: phosphoribosylformylglycinamidine synthase (EC 6.3.5.3). Genes: purL (AOC03_07470, A0A0M5ML38)
  N(2)-formyl-N(1)-(5-phospho-beta-D-ribosyl)glycinamide + L-glutamine + ATP + H2O = 2-formamido-N(1)-(5-O-phospho-beta-D-ribosyl)acetamidine + L-glutamate + ADP + phosphate + H(+) [RHEA:17129]
Step 2 of 2: phosphoribosylformylglycinamidine cyclo-ligase (EC 6.3.3.1). Genes: purM (AOC03_09730, A0A0M4T3D0)
  2-formamido-N(1)-(5-O-phospho-beta-D-ribosyl)acetamidine + ATP = 5-amino-1-(5-phospho-beta-D-ribosyl)imidazole + ADP + phosphate + H(+) [RHEA:23032]

Sub-pathway: 5-amino-1-(5-phospho-D-ribosyl)imidazole-4-carboxylate from 5-amino-1-(5-phospho-D-ribosyl)imidazole (N5-CAIR route)
Step 1 of 2: 5-(carboxyamino)imidazole ribonucleotide synthase (EC 6.3.4.18). Genes: purK (AOC03_07975, A0A0M4SY66)
  5-amino-1-(5-phospho-beta-D-ribosyl)imidazole + hydrogencarbonate + ATP = 5-carboxyamino-1-(5-phospho-D-ribosyl)imidazole + ADP + phosphate + 2 H(+) [RHEA:19317]
Step 2 of 2: 5-(carboxyamino)imidazole ribonucleotide mutase (EC 5.4.99.18). Genes: purE (AOC03_07980, A0A0M4TVN1)
  5-carboxyamino-1-(5-phospho-D-ribosyl)imidazole + H(+) = 5-amino-1-(5-phospho-D-ribosyl)imidazole-4-carboxylate [RHEA:13193]

Sub-pathway: 5-amino-1-(5-phospho-D-ribosyl)imidazole-4-carboxamide from 5-amino-1-(5-phospho-D-ribosyl)imidazole-4-carboxylate
Step 1 of 2: phosphoribosylaminoimidazolesuccinocarboxamide synthase (EC 6.3.2.6). Genes: purC (AOC03_07220, A0A0M5MJM2)
  5-amino-1-(5-phospho-D-ribosyl)imidazole-4-carboxylate + L-aspartate + ATP = (2S)-2-[5-amino-1-(5-phospho-beta-D-ribosyl)imidazole-4-carboxamido]succinate + ADP + phosphate + 2 H(+) [RHEA:22628]
Step 2 of 2: adenylosuccinate lyase (EC 4.3.2.2). Genes: AOC03_00470 (A0A0M4TAZ0)
  (2S)-2-[5-amino-1-(5-phospho-beta-D-ribosyl)imidazole-4-carboxamido]succinate = 5-amino-1-(5-phospho-beta-D-ribosyl)imidazole-4-carboxamide + fumarate [RHEA:23920]
  N(6)-(1,2-dicarboxyethyl)-AMP = fumarate + AMP [RHEA:16853]
